Pantothenate and CoA Biosynthesis (SMP0318325, PW323993)

Organism: Alistipes putredinis DSM 17216
Category: Metabolite Pathway / Metabolic
Propagated by homology from SMP0000848

Description
The CoA biosynthesis requires compounds from two other pathways: aspartate metabolism and valine biosynthesis. It requires a Beta-Alanine and R-pantoate. The compound (R)-pantoate is generated in two reactions, as shown by the interaction of alpha-ketoisovaleric acid, 5,10 methylene-THF and water through a 3-methyl-2-oxobutanoate hydroxymethyltransferase resulting in a tetrahydrofolic acid and a 2-dehydropantoate. 2-dehydropantoate interacts with hydrogen through a NADPH driven acetohydroxy acid isomeroreductase resulting in the release of NADP and R-pantoate. On the other hand L-aspartic acid interacts with a hydrogen ion and gets decarboxylated through an Aspartate 1- decarboxylase resulting in a carbon dioxide and a Beta-alanine. Beta-alanine and R-pantoate interact with an ATP driven pantothenate synthetase resulting in pyrophosphate, AMP, hydrogen ion and pantothenic acid. Pantothenic acid is phosphorylated through a ATP-driven pantothenate kinase resulting in a ADP, a hydrogen ion and D-4'-Phosphopantothenate. The latter interacts with a CTP and a L-cysteine resulting in a fused 4'phosphopantothenoylcysteine decarboxylase and phosphopantothenoylcysteine synthetase resulting in a hydrogen ion, a pyrophosphate, a CMP and 4-phosphopantothenoylcysteine. The latter compound interacts with a hydrogen ion through a fused 4'-phosphopantothenoylcysteine decarboxylase and phosphopantothenoylcysteine synthetase resulting in the release of carbon dioxide and 4-phosphopantetheine. 4-phosphopantetheine reacts with ATP, hydrogen ion and an phosphopantetheine adenylyltransferase resulting in a release of pyrophosphate, and dephospho-CoA. Dephospho-CoA reacts with an ATP driven dephospho-CoA kinase resulting in a ADP , a hydrogen ion and a Coenzyme A. Dephospho-CoA also reacts with 2-(5''-triphosphoribosyl)-3'-dephosphocoenzyme-A synthase (citG) to form both adenine and 2'-(5-Triphosphoribosyl)-3'-dephospho-CoA. In this pathway, all enzymes are essential for the cell growth. Biosynthetic pathway for producing CoA is same for most organisms (with exception of differences in the functionality of involved enzymes). In plants, every step is catalyzed by monofunctional enzymes instead of biofunctional enzymes.

Proteins
3-methyl-2-oxobutanoate hydroxymethyltransferase; Pantothenate synthetase; Coenzyme A biosynthesis bifunctional protein coaBC; Phosphopantetheine adenylyltransferase; Dephospho-CoA kinase; Aspartate 1-decarboxylase

Genes in the diagram
coaBC

Compounds and other labels in the diagram
(R)-pantoate; 2'-(5-Triphosphoribosyl)-3'-dephospho-CoA; 2,3-Dihydroxyisovaleric acid; 2-dehydropantoate; 4'-phosphopantetheine; 4'-Phosphopantothenoylcysteine; 5,10-Methylene-THF; Adenine; Adenosine diphosphate; Adenosine monophosphate; Adenosine triphosphate; Aspartate; Carbon dioxide; Coenzyme A; Cytidine monophosphate; Cytidine triphosphate; D-4'-Phosphopantothenate; Dephospho-CoA; Hydrogen Ion; L-Aspartic acid; L-Cysteine; NADP; NADPH; Pantothenic acid; Pyrophosphate; Tetrahydrofolic acid; Water; α-Ketoisovaleric acid; β-Alanine

Reactions among these elements
1. 4'-phosphopantetheine + Adenosine triphosphate + Hydrogen Ion => Pyrophosphate + Dephospho-CoA; catalysed by phosphopantetheine adenylyltransferase
2. Dephospho-CoA + Adenosine triphosphate => Hydrogen Ion + Adenosine diphosphate + Coenzyme A; catalysed by dephospho-CoA kinase
3. L-Aspartic acid + Hydrogen Ion => Carbon dioxide + β-alanine; catalysed by aspartate 1-decarboxylase
4. β-Alanine + Adenosine triphosphate + (R)-pantoate => Adenosine monophosphate + Pyrophosphate + Hydrogen Ion + Pantothenic acid; catalysed by pantothenate synthetase
5. β-Alanine + Adenosine triphosphate => Adenosine monophosphate + Pyrophosphate + Hydrogen Ion; catalysed by pantothenate synthetase
6. α-Ketoisovaleric acid + 5,10-Methylene-THF + Water => Tetrahydrofolic acid + 2-dehydropantoate; catalysed by 3-methyl-2-oxobutanoate hydroxymethyltransferase